A KEGG organism pathway
Organism: Spongiibacter taiwanensis (Prokaryotes > Bacteria > other Gammaproteobacteria > Spongiibacter)
The steps and any description are KEGG's general ones. This genome's genes are matched to them by orthology.
Only part of this genome's gene assignments is listed here.

Reaction sequence 1:
Step 1: Triacylglycerol => 1,2-Diacyl-sn-glycerol. Triacylglycerol + H2O <=> 1,2-Diacyl-sn-glycerol + Fatty acid (R02250, EC 3.1.1.3). Catalysed by TAG lipase / steryl ester hydrolase / phospholipase A2 / LPA acyltransferase: NCG89_02665, NCG89_14390.
Step 2: 1,2-Diacyl-sn-glycerol => 1-Acylglycerol. 1,2-Diacyl-sn-glycerol + H2O <=> 1-Acylglycerol + Fatty acid (R02687, EC 3.1.1.3). Catalysed by TAG lipase / steryl ester hydrolase / phospholipase A2 / LPA acyltransferase: NCG89_02665, NCG89_14390.
Step 3: 1-Acylglycerol => Glycerol. 1-Acylglycerol + H2O <=> Glycerol + Fatty acid (R01351, EC 3.1.1.23). Catalysed by acylglycerol lipase: NCG89_14385.

Further reactions:
sn-Glycerol 3-phosphate => 1-Acyl-sn-glycerol 3-phosphate. sn-Glycerol 3-phosphate + Acyl-CoA <=> 1-Acyl-sn-glycerol 3-phosphate + CoA (R00851, EC 2.3.1.15). Catalysed by glycerol-3-phosphate O-acyltransferase: plsB (NCG89_03535), NCG89_14380.
1-Acyl-sn-glycerol 3-phosphate => Phosphatidate. Phosphatidate + CoA <=> 1-Acyl-sn-glycerol 3-phosphate + Acyl-CoA (R02241, EC 2.3.1.51). Catalysed by 1-acyl-sn-glycerol-3-phosphate acyltransferase: NCG89_09725; TAG lipase / steryl ester hydrolase / phospholipase A2 / LPA acyltransferase: NCG89_02665, NCG89_14390.
1,2-Diacyl-sn-glycerol => Triacylglycerol. Triacylglycerol + CoA <=> 1,2-Diacyl-sn-glycerol + Acyl-CoA (R02251, EC 2.3.1.20). Catalysed by wax synthase / diacylglycerol O-acyltransferase: NCG89_09185, NCG89_13960.
Glycerol => sn-Glycerol 3-phosphate. ATP + Glycerol <=> ADP + sn-Glycerol 3-phosphate (R00847, EC 2.7.1.30). Catalysed by glycerol kinase: glpK (NCG89_02575).
1,2-Diacyl-sn-glycerol => Phosphatidate. ATP + 1,2-Diacyl-sn-glycerol <=> ADP + Phosphatidate (R02240, EC 2.7.1.107). Catalysed by diacylglycerol kinase (ATP): NCG89_07345.
D-Glyceraldehyde <=> D-Glycerate. D-Glyceraldehyde + NAD+ + H2O <=> D-Glycerate + NADH + H+ (R01752, EC 1.2.1.3). Catalysed by aldehyde dehydrogenase (NAD+): NCG89_10520, NCG89_13675, NCG89_15650.
D-Glycerate => 3-Phospho-D-glycerate. ATP + D-Glycerate <=> ADP + 3-Phospho-D-glycerate (R01514, EC 2.7.1.31). Catalysed by D-glycerate 3-kinase: NCG89_07900.
Glycerol <=> D-Glyceraldehyde. Glycerol + NADP+ <=> D-Glyceraldehyde + NADPH + H+ (R01041, EC 1.1.1.2). Catalysed by alcohol dehydrogenase (NADP+): NCG89_12005.
Acyl-[acyl-carrier protein] => Acyl phosphate. Acyl-[acyl-carrier protein] + Orthophosphate <=> Acyl phosphate + Acyl-carrier protein (R12240, EC 2.3.1.274). Catalysed by phosphate acyltransferase: plsX (NCG89_00995).

The pathway described above: Glycerolipid metabolism - Spongiibacter taiwanensis
KEGG pathway staw00561
Class: Metabolism > Lipid metabolism

Modules complete in this genome:
Acylglycerol degradation (M00098)
